3',5'-cyclic AMP degradation in Octodon degus

Class: Purine metabolism. Proteins placed by automatic annotation (unreviewed entries).

Sub-pathway: AMP from 3',5'-cyclic AMP
Step 1 of 1: 3',5'-cyclic-AMP phosphodiesterase (EC 3.1.4.53). Genes: Pde4d (A0A6P3EG45), Pde4b (A0A6P3EXL7), Pde4a (A0A6P3FAH0), Pde8b (A0A6P3FL12), Pde4c (A0A6P6DS48)
  3',5'-cyclic AMP + H2O = AMP + H(+) [RHEA:25277]

Not placed at a step:
Other members. Genes: Pde8a (A0A6P3EIN4)
